A KEGG organism pathway
Organism: Anoplopoma fimbria (sablefish) (Eukaryotes > Animals > Fishes > other Teleostei)
Derived from the reference map by orthology, which does not show that the pathway is active here.

## Reactions
  beta-Carotene => Retinal. beta-Carotene + Oxygen <=> 2 Retinal (R00032, EC 1.13.11.63). Catalysed by beta-carotene 15,15'-dioxygenase: bco1 (129110937), bco1l (129111637).
  Retinal => Retinoate. Retinal + NAD+ + H2O <=> Retinoate + NADH + H+ (R02123, EC 1.2.1.36). Catalysed by retinal dehydrogenase: aldh1a2 (129099427), 129100695, aldh1a3 (129106925).
  Retinoate => all-trans-Retinoyl-beta-glucuronide. Retinoate + UDP-glucuronate <=> all-trans-Retinoyl-beta-glucuronide + UDP (R02902, EC 2.4.1.17). Catalysed by glucuronosyltransferase: 129090983, ugt5g1 (129093656), ugt5c1 (129099575), 129099821, 129100466, ugt2b3 (129101044), 129101292, 129101293, 129102746, 129104478, 129107703, 129107710, 129112942, ugt5d1 (129113205).
  Retinoate => all-trans-18-Hydroxyretinoic acid. Retinoate + [Reduced NADPH---hemoprotein reductase] + Oxygen <=> all-trans-18-Hydroxyretinoic acid + [Oxidized NADPH---hemoprotein reductase] + H2O (R08390, EC 1.14.14.1, 1.14.14.-). Catalysed by cytochrome P450 family 3 subfamily A: 129091966, 129092282, 129095409, 129096529, 129100336, 129116791; cytochrome P450 family 26 subfamily A: cyp26a1 (129093312); cytochrome P450 family 26 subfamily B: cyp26b1 (129093629); cytochrome P450 family 26 subfamily C: cyp26c1 (129092473).
  Retinoate => all-trans-5,6-Epoxyretinoic acid. Retinoate + NADPH + H+ + Oxygen <=> all-trans-5,6-Epoxyretinoic acid + NADP+ + H2O (R08391, EC 1.14.14.1). Catalysed by cytochrome P450 family 3 subfamily A: 129091966, 129092282, 129095409, 129096529, 129100336, 129116791.
  Retinoate => all-trans-4-Hydroxyretinoic acid. Retinoate + [Reduced NADPH---hemoprotein reductase] + Oxygen <=> all-trans-4-Hydroxyretinoic acid + [Oxidized NADPH---hemoprotein reductase] + H2O (R08392, EC 1.14.14.1, 1.14.14.-). Catalysed by cytochrome P450 family 3 subfamily A: 129091966, 129092282, 129095409, 129096529, 129100336, 129116791; cytochrome P450 family 26 subfamily A: cyp26a1; cytochrome P450 family 26 subfamily B: cyp26b1; cytochrome P450 family 26 subfamily C: cyp26c1.
  Retinal => Retinoate. Retinal + Oxygen + H2O <=> Retinoate + Hydrogen peroxide (R02125, EC 1.2.3.1). Catalysed by aldehyde oxidase: aox6 (129111600).
  11-cis-Retinal <=> 11-cis-Retinol. 11-cis-Retinol + NAD+ <=> 11-cis-Retinal + NADH + H+ (R03048, EC 1.1.1.315, 1.1.1.-). Catalysed by 11-cis-retinol dehydrogenase / 3alpha-hydroxysteroid dehydrogenase: rdh5 (129106164); retinol dehydrogenase 10: 129105274, rdh20 (129106150), rdh10a (129110428).
  11-cis-Retinol => 11-cis-Retinyl palmitate. Palmitoyl-CoA + 11-cis-Retinol <=> CoA + 11-cis-Retinyl palmitate (R08381, EC 2.3.1.76). Catalysed by diacylglycerol O-acyltransferase 1: dgat1a (129097549), 129108684, dgat1b (129109432).
  11-cis-Retinol => 11-cis-Retinyl palmitate. Palmitoylphosphatidylcholine + 11-cis-Retinol <=> 11-cis-Retinyl palmitate + 2-Acyl-sn-glycero-3-phosphocholine (R08389, EC 2.3.1.135). Catalysed by phosphatidylcholine-retinol O-acyltransferase: 129093265, lratb.2 (129093807), si:dkey-30k22.5 (129096269), lrata (129096277).
  11-cis-Retinal <=> 11-cis-Retinol. 11-cis-Retinol + NADP+ <=> 11-cis-Retinal + NADPH + H+ (R08380, EC 1.1.1.-). Catalysed by retinol dehydrogenase 10: 129105274, rdh20, rdh10a.
  9-cis-Retinol <=> 9-cis-Retinal. 9-cis-Retinol + NAD+ <=> 9-cis-Retinal + NADH + H+ (R08382, EC 1.1.1.315). Catalysed by 11-cis-retinol dehydrogenase / 3alpha-hydroxysteroid dehydrogenase: rdh5.
  9-cis-Retinal => 9-cis-Retinoic acid. 9-cis-Retinal + Oxygen + H2O <=> 9-cis-Retinoic acid + Hydrogen peroxide (R08384, EC 1.2.3.1). Catalysed by aldehyde oxidase: aox6.
  9-cis-Retinal => 9-cis-Retinoic acid. 9-cis-Retinal + NAD+ + H2O <=> 9-cis-Retinoic acid + NADH + H+ (R08385, EC 1.2.1.36). Catalysed by retinal dehydrogenase: aldh1a2, 129100695, aldh1a3.
  9-cis-Retinol <=> 9-cis-Retinal. 9-cis-Retinol + NADP+ <=> 9-cis-Retinal + NADPH + H+ (R08383, EC 1.1.1.-). Catalysed by dehydrogenase/reductase SDR family member 4: dhrs4 (129093139); retinol dehydrogenase 12: rdh12 (129103976), 129107892, crdhl (129108993), si:ch211-107o10.3 (129109198), zgc:112332 (129110463), si:dkey-73n8.3 (129110464), rdh12l (129110566).
  Retinol <=> Retinal. Retinol + NAD+ <=> Retinal + NADH + H+ (R02124, EC 1.1.1.1, 1.1.1.105). Catalysed by S-(hydroxymethyl)glutathione dehydrogenase / alcohol dehydrogenase: 129090584, 129090585, 129102985, 129102986, 129103070, 129103125, 129103445; all-trans-retinol dehydrogenase (NAD+): 129113653; dehydrogenase/reductase SDR family member 7C: dhrs7cb (129093310), 129098997.
  Retinol => Retinyl ester. Acyl-CoA + Retinol <=> CoA + Retinyl ester (R02366, EC 2.3.1.76). Catalysed by diacylglycerol O-acyltransferase 1: dgat1a, 129108684, dgat1b.
  Retinyl ester => Retinol. Retinyl palmitate + H2O <=> Retinol + Hexadecanoic acid (R02368, EC 3.1.1.-). Catalysed by patatin-like phospholipase domain-containing protein 4: pnpla4 (129111849).
  Retinol <=> Retinyl palmitate. Palmitoyl-CoA + Retinol <=> CoA + Retinyl palmitate (R02367, EC 2.3.1.76). Catalysed by diacylglycerol O-acyltransferase 1: dgat1a, 129108684, dgat1b.
  Retinol => all-trans-13,14-Dihydroretinol. all-trans-13,14-Dihydroretinol + Acceptor <=> Retinol + Reduced acceptor (R07163, EC 1.3.99.23). Catalysed by all-trans-retinol 13,14-reductase: si:ch1073-13h15.3 (129091402), retsat.2 (129098433), 129098550.
  Retinol <=> Retinal. Retinol + NADP+ <=> Retinal + NADPH + H+ (R08379, EC 1.1.1.300, 1.1.1.-). Catalysed by short-chain dehydrogenase/reductase 3: dhrs3b (129106035); dehydrogenase/reductase SDR family member 4: dhrs4; retinol dehydrogenase 8: zgc:109982 (129094928), 129096343, rdh8a (129098537), zmp:0000001048 (129098881); retinol dehydrogenase 10: 129105274, rdh20, rdh10a; retinol dehydrogenase 12: rdh12, 129107892, crdhl, si:ch211-107o10.3, zgc:112332, si:dkey-73n8.3, rdh12l; retinol dehydrogenase 13: 129090975.
  Retinol => Retinyl ester. Phosphatidylcholine + Retinol <=> 2-Acyl-sn-glycero-3-phosphocholine + Retinyl ester (R08387, EC 2.3.1.135). Catalysed by phosphatidylcholine-retinol O-acyltransferase: 129093265, lratb.2, si:dkey-30k22.5, lrata.
  Retinyl ester => 11-cis-Retinol. Retinyl ester + H2O <=> 11-cis-Retinol + Fatty acid (R08388, EC 3.1.1.64). Catalysed by retinoid isomerohydrolase / lutein isomerase: rpe65a (129089079), 129095162.
  Retinol => all-trans-3,4-Didehydroretinol. Retinol + 2 Reduced adrenal ferredoxin + 2 H+ + Oxygen <=> all-trans-3,4-Didehydroretinol + 2 Oxidized adrenal ferredoxin + 2 H2O (R11952, EC 1.14.19.53). Catalysed by all-trans-retinol 3,4-desaturase: cyp27c1 (129104720).

This pathway is Retinol metabolism - Anoplopoma fimbria (sablefish).
KEGG pathway afb00830
Class: Metabolism > Metabolism of cofactors and vitamins
